Gut microbiome atlas model msp_0231: Phenylalanine, tyrosine and tryptophan biosynthesis
Organism: unclassified Erysipelotrichaceae (metagenomic species pangenome msp_0231)
19 reactions.
The model file names no subsystems; reactions are grouped by the subsystem or pathway that their identifiers have in BiGG, VMH, KEGG or MetaCyc, so a group may be only a fragment of its pathway.

- L-Serine + indol => H2O + L-Tryptophan in the cytosol. L-Serine hydro-lyase (adding indoleglycerol-phosphate) (EC 4.2.1.20), no gene assigned.
- H+ + Pretyrosine => H2O + CO2 + L-Phenylalanine in the cytosol. L-Arogenate hydro-lyase (decarboxylating) (EC 4.2.1.51, 4.2.1.91), no gene assigned.
- Oxaloacetate + Pretyrosine <=> L-Aspartate + Prephenate in the cytosol. L-Aspartate:2-oxoglutarate aminotransferase (EC 2.6.1.57, 2.6.1.78), no gene assigned.
- H+ + Prephenate => H2O + CO2 + Phenylpyruvate in the cytosol. Prephenate hydro-lyase (decarboxylating) (EC 4.2.1.51, 4.2.1.91), no gene assigned.
- NAD + Prephenate => NADH + CO2 + p-hydroxyphenylpyruvate in the cytosol. Prephenate:NAD+ oxidoreductase(decarboxylating) (EC 1.3.1.12, 1.3.1.43, 1.3.1.52), no gene assigned.
- H2O + Phosphoenolpyruvate + D-Erythrose4-phosphate => Phosphate + H+ + DAHP in the cytosol. Phosphoenolpyruvate:D-erythrose-4-phosphate (EC 2.5.1.54, 4.1.2.15), no gene assigned.
- DAHP => Phosphate + H+ + 5-Dehydroquinate in the cytosol. 2-Dehydro-3-deoxy-D-arabino-heptonate 7-phosphate phosphate-lyase (EC 4.2.3.4, 4.6.1.3), no gene assigned.
- 5-Dehydroquinate => H2O + 3-Dehydroshikimate in the cytosol. 3-Dehydroquinate hydro-lyase (EC 4.2.1.10), no gene assigned.
- NADP + Shikimate <=> NADPH + H+ + 3-Dehydroshikimate in the cytosol. Shikimate:NADP+ 5-oxidoreductase (EC 1.1.1.25, 1.1.1.282), no gene assigned.
- Glyceraldehyde3-phosphate + indol => Indoleglycerol phosphate in the cytosol. (1S,2R)-1-C-(indol-3-yl)glycerol 3-phosphate (EC 4.1.2.8, 4.2.1.20), no gene assigned.
- ATP + Shikimate => ADP + 3-phosphoshikimate in the cytosol. ATP:shikimate 3-phosphotransferase (EC 2.7.1.71), no gene assigned.
- Phosphoenolpyruvate + 3-phosphoshikimate <=> Phosphate + H+ + 5-O--1-Carboxyvinyl-3-phosphoshikimate in the cytosol. Phosphoenolpyruvate:3-phosphoshikimate (EC 2.5.1.19), no gene assigned.
- 5-O--1-Carboxyvinyl-3-phosphoshikimate => Phosphate + H+ + Chorismate in the cytosol. 5-O-(1-Carboxyvinyl)-3-phosphoshikimate phosphate-lyase (EC 4.2.3.5), no gene assigned.
- NH3 + Chorismate => H2O + Pyruvate + H+ + Anthranilate in the cytosol. Chorismate pyruvate-lyase (amino-accepting) (EC 4.1.3.27), no gene assigned.
- Anthranilate + PRPP => PPi + N-5-phosphoribosyl-anthranilate in the cytosol. N-(5-Phospho-D-ribosyl)anthranilate:pyrophosphate (EC 2.4.2.18), no gene assigned.
- N-5-phosphoribosyl-anthranilate <=> 1-(2-carboxyphenylamino)-1-deoxyribulose 5-phosphate in the cytosol. N-(5-Phospho-beta-D-ribosyl)anthranilate ketol-isomerase (EC 5.3.1.24), no gene assigned.
- H+ + 1-(2-carboxyphenylamino)-1-deoxyribulose 5-phosphate => H2O + CO2 + Indoleglycerol phosphate in the cytosol. 1-(2-Carboxyphenylamino)-1-deoxy-D-ribulose-5-phosphate (EC 4.1.1.48), no gene assigned.
- L-Glutamine + Chorismate => Pyruvate + L-Glutamate + H+ + Anthranilate in the cytosol. Chorismate pyruvate-lyase (amino-accepting) (EC 4.1.3.27), no gene assigned.
- Chorismate => Prephenate in the cytosol. Chorismate pyruvatemutase (EC 5.4.99.5), no gene assigned.